Organism: Gallus gallus

Inferred computationally, by protein orthology, from the curated human pathway; names of forms and residue numbers follow that pathway's proteins.

Steps in order:

Step 1: Formation of ADAR2 homodimer
Inputs: 2 ADARB1
Outputs: ADAR2 homodimer
Takes place in: nucleoplasm
Where:
  ADAR2 homodimer = complex of 2 ADARB1
PMID: 12840004, 12618436
Next: step 2

Step 2: Binding of ADAR2 homodimer to dsRNA duplex
Inputs: ADAR2 homodimer + dsRNA duplex
Outputs: Editosome (ADAR2) complex
Takes place in: nucleoplasm
Where:
  Editosome (ADAR2) complex = complex of ADAR2 homodimer, dsRNA duplex
PMID: 9149227
Leads on, in another pathway, to: Deamination at C6 position of adenosine in Editosome (ADAR2)

Step 3: Formation of ADAR1 homodimer
Inputs: 2 ADAR
Outputs: ADAR1 homodimer
Takes place in: nucleoplasm
Where:
  ADAR1 homodimer = complex of 2 ADAR
PMID: 12840004, 12618436
Next: step 4

Step 4: Binding of ADAR1 homodimer to dsRNA duplex
Inputs: ADAR1 homodimer + dsRNA duplex
Outputs: Editosome (ADAR1) complex
Takes place in: nucleoplasm
Where:
  Editosome (ADAR1) complex = complex of ADAR1 homodimer, dsRNA duplex
PMID: 12618436
Leads on, in another pathway, to: Deamination at C6 position of adenosine in Editosome (ADAR1)

Participating genes (2): ADAR, ADARB1

Pathway: Formation of editosomes by ADAR proteins
Reactome R-GGA-77042

Part of: mRNA Editing: A to I Conversion